A KEGG organism pathway
Organism: Drosophila virilis (Eukaryotes > Animals > Insects > Diptera)
Genes are placed on KEGG's reference pathway by orthology. The organism may not use every step.

Reaction sequence 1:
(1) D-Fructose 6-phosphate => D-Glucosamine 6-phosphate. L-Glutamine + D-Fructose 6-phosphate <=> L-Glutamate + D-Glucosamine 6-phosphate (R00768, EC 2.6.1.16). Catalysed by glutamine---fructose-6-phosphate transaminase (isomerizing): Gfat1 (6630872), Gfat2 (6630906).
(2) D-Glucosamine 6-phosphate => N-Acetyl-D-glucosamine 6-phosphate. Acetyl-CoA + D-Glucosamine 6-phosphate <=> CoA + N-Acetyl-D-glucosamine 6-phosphate (R02058, EC 2.3.1.4). Catalysed by glucosamine-phosphate N-acetyltransferase: Gnpnat (6632258).
(3) N-Acetyl-D-glucosamine 6-phosphate <=> N-Acetyl-alpha-D-glucosamine 1-phosphate (R08193, EC 5.4.2.3). Catalysed by phosphoacetylglucosamine mutase: nst (6622888).
(4) N-Acetyl-alpha-D-glucosamine 1-phosphate => UDP-N-acetyl-alpha-D-glucosamine. UTP + N-Acetyl-alpha-D-glucosamine 1-phosphate <=> Diphosphate + UDP-N-acetyl-alpha-D-glucosamine (R00416, EC 2.7.7.23). Catalysed by UDP-N-acetylglucosamine/UDP-N-acetylgalactosamine diphosphorylase: mmy (6634211).

Reaction sequence 2:
(1) alpha-D-Glucose => alpha-D-Glucose 6-phosphate. ATP + alpha-D-Glucose <=> ADP + alpha-D-Glucose 6-phosphate (R01786, EC 2.7.1.1). Catalysed by hexokinase: 6630259, Hex-t1 (6630261), 6630262, Hex-A (6631573), Hex-C (6636475).
(2) alpha-D-Glucose 6-phosphate <=> D-Glucose 1-phosphate. D-Glucose 1-phosphate <=> alpha-D-Glucose 6-phosphate (R00959, EC 5.4.2.2). Catalysed by phosphoglucomutase: Pgm1 (6624270), 6625366.
(3) D-Glucose 1-phosphate <=> UDP-glucose. UTP + D-Glucose 1-phosphate <=> Diphosphate + UDP-glucose (R00289, EC 2.7.7.9). Catalysed by UTP--glucose-1-phosphate uridylyltransferase: UGP (6623733).

Reaction sequence 3:
(1) D-Mannose => D-Mannose 6-phosphate. ATP + D-Mannose <=> ADP + D-Mannose 6-phosphate (R01326, EC 2.7.1.1). Catalysed by hexokinase: 6630259, Hex-t1, 6630262, Hex-A, Hex-C.
(2) D-Mannose 6-phosphate <=> D-Mannose 1-phosphate (R01818, EC 5.4.2.8). Catalysed by phosphomannomutase: 6622465.
(3) D-Mannose 1-phosphate <=> GDP-mannose. GTP + D-Mannose 1-phosphate <=> Diphosphate + GDP-mannose (R00885, EC 2.7.7.13). Catalysed by mannose-1-phosphate guanylyltransferase: Gmppa (6624925), Gmppb (6632634).

Reaction sequence 4 (genes listed for only part of it):
(1) UDP-glucose => UDP-glucuronate. UDP-glucose + H2O + 2 NAD+ <=> UDP-glucuronate + 2 NADH + 2 H+ (R00286, EC 1.1.1.22). Catalysed by UDPglucose 6-dehydrogenase: sgl (6624048).
(2) UDP-glucuronate => UDP-D-xylose. UDP-glucuronate <=> UDP-D-xylose + CO2 (R01384, EC 4.1.1.35). Catalysed by UDP-glucuronate decarboxylase: Uxs (6622500).
(3) UDP-D-xylose <=> UDP-L-arabinose. Reaction R01473. No gene is listed for this step.

Further reactions:
  N-Acetyl-alpha-D-galactosamine 1-phosphate <=> UDP-N-acetyl-D-galactosamine. UTP + N-Acetyl-alpha-D-galactosamine 1-phosphate <=> Diphosphate + UDP-N-acetyl-D-galactosamine (R10183, EC 2.7.7.83). Catalysed by UDP-N-acetylglucosamine/UDP-N-acetylgalactosamine diphosphorylase: mmy.
  N-Acetyl-D-glucosamine => N-Acetyl-D-glucosamine 6-phosphate. ATP + N-Acetyl-D-glucosamine <=> ADP + N-Acetyl-D-glucosamine 6-phosphate (R01201, EC 2.7.1.59). Catalysed by N-acetylglucosamine kinase: Nagk (6634885).
  D-Fructose 6-phosphate <=> D-Mannose 6-phosphate. D-Mannose 6-phosphate <=> D-Fructose 6-phosphate (R00772, EC 5.3.1.8). Catalysed by mannose-6-phosphate isomerase: Mpi (6630047).
  alpha-D-Galactose 1-phosphate <=> UDP-alpha-D-galactose. UDP-glucose + alpha-D-Galactose 1-phosphate <=> D-Glucose 1-phosphate + UDP-alpha-D-galactose (R00955, EC 2.7.7.12). Catalysed by UDPglucose--hexose-1-phosphate uridylyltransferase: Galt (6627450).
  UDP-glucose <=> UDP-alpha-D-galactose (R00291, EC 5.1.3.2). Catalysed by UDP-glucose 4-epimerase: Gale (6624488).
  D-Glucosamine 6-phosphate => D-Fructose 6-phosphate. D-Glucosamine 6-phosphate + H2O <=> D-Fructose 6-phosphate + Ammonia (R00765, EC 3.5.99.6). Catalysed by glucosamine-6-phosphate deaminase: Oscillin (6628032).
  UDP-N-acetyl-alpha-D-glucosamine => Chitin. UDP-N-acetyl-alpha-D-glucosamine + Chitin <=> UDP + Chitin (R02335, EC 2.4.1.16). Catalysed by chitin synthase: Chs2 (6623844), kkv (6632901).
  Chitin => N-Acetyl-D-glucosamine. Chitin + H2O <=> N-Acetyl-D-glucosamine + Chitin (R01206, EC 3.2.1.14). Catalysed by chitinase: Cht7 (6623151), Cht9 (6626384), Cht4 (6626385), Cht10 (6627747), Cht5 (6634847), Cht2 (6636854).
  N-Acetyl-D-glucosamine 6-phosphate => D-Glucosamine 6-phosphate. N-Acetyl-D-glucosamine 6-phosphate + H2O <=> D-Glucosamine 6-phosphate + Acetate (R02059, EC 3.5.1.25). Catalysed by N-acetylglucosamine-6-phosphate deacetylase: 6634427.
  D-Glucosamine => D-Glucosamine 6-phosphate. ATP + D-Glucosamine <=> ADP + D-Glucosamine 6-phosphate (R01961, EC 2.7.1.1). Catalysed by hexokinase: 6630259, Hex-t1, 6630262, Hex-A, Hex-C.
  Chitin => Chitobiose. Chitin + H2O <=> Chitobiose + Chitin (R02334, EC 3.2.1.14). Catalysed by chitinase: Cht7, Cht9, Cht4, Cht10, Cht5, Cht2.
  Chitobiose => N-Acetyl-D-glucosamine. Chitobiose + H2O <=> 2 N-Acetyl-D-glucosamine (R00022, EC 3.2.1.52). Catalysed by hexosaminidase: Hexo1 (6624262), Hexo2 (6632123).
  alpha-D-Glucose 6-phosphate <=> beta-D-Fructose 6-phosphate (R02740, EC 5.3.1.9). Catalysed by glucose-6-phosphate isomerase: Pgi (6626516).
  alpha-D-Glucose 6-phosphate <=> D-Fructose 6-phosphate (R13199, EC 5.3.1.9). Catalysed by glucose-6-phosphate isomerase: Pgi.
  D-Fructose => D-Fructose 6-phosphate. ATP + D-Fructose <=> ADP + D-Fructose 6-phosphate (R00760, EC 2.7.1.1). Catalysed by hexokinase: 6630259, Hex-t1, 6630262, Hex-A, Hex-C.
  N-Acetyl-D-galactosamine => N-Acetyl-alpha-D-galactosamine 1-phosphate. N-Acetyl-D-galactosamine + ATP <=> N-Acetyl-alpha-D-galactosamine 1-phosphate + ADP (R08967, EC 2.7.1.157). Catalysed by N-acetylgalactosamine kinase: Galk (6623682).

Compounds on the reference map, across all species:
UDP-glucose; D-Glucose; UDP-N-acetyl-alpha-D-glucosamine; UDP-alpha-D-galactose; D-Fructose 6-phosphate; D-Fructose; GDP-mannose; D-Glucose 1-phosphate; CMP-N-acetylneuraminate; N-Acetyl-D-glucosamine; D-Mannose; UDP-glucuronate; D-Xylose; UDP-D-xylose; D-Glucuronate; UDP-N-acetyl-D-galactosamine; D-Arabinose; L-Arabinose; alpha-D-Glucose; N-Acetylneuraminate; D-Mannose 6-phosphate; GDP-L-fucose; D-Glucosamine; D-Galacturonate; D-Glucosamine 6-phosphate; N-Acetyl-D-glucosamine 6-phosphate; GDP-glucose; alpha-D-Galactose 1-phosphate; Chitin; ADP-glucose; CDP-glucose; UDP-D-galacturonate; D-Mannose 1-phosphate; N-Acetyl-D-mannosamine; alpha-D-Glucose 6-phosphate; Pectin; Chitosan; UDP-L-arabinose; GDP-D-mannuronate; alpha-D-Galactose; Ferricytochrome b5; Ferrocytochrome b5; L-Fucose; UDP-N-acetylmuramate; N-Acetyl-D-galactosamine; UDP-N-acetyl-D-mannosamine; CDP-4-dehydro-6-deoxy-D-glucose; GDP-4-dehydro-6-deoxy-D-mannose; UDP-apiose; Chitobiose; CDP-abequose; UDP-L-rhamnose; GDP-L-galactose; 1,4-beta-D-Xylan; Arabinan; N-Acetylmuramate; GDP-6-deoxy-D-talose; L-Fucose 1-phosphate; GDP-6-deoxy-D-mannose; N-Glycoloyl-neuraminate; CDP-3,6-dideoxy-D-glucose; CDP-3,6-dideoxy-D-mannose; CMP-N-glycoloylneuraminate; UDP-alpha-D-galactofuranose; beta-L-Arabinose 1-phosphate; 1-Phospho-alpha-D-galacturonate; UDP-4-dehydro-6-deoxy-D-glucose; N-Acetyl-D-mannosamine 6-phosphate; CDP-4-dehydro-3,6-dideoxy-D-glucose; N-Acetyl-alpha-D-glucosamine 1-phosphate; UDP-N-acetyl-2-amino-2-deoxy-D-glucuronate; UDP-2-acetamido-4-dehydro-2,6-dideoxyglucose; UDP-2-acetamido-4-amino-2,4,6-trideoxy-alpha-D-glucose; UDP-N-acetyl-3-(1-carboxyvinyl)-D-glucosamine; D-Glucuronate 1-phosphate; D-Glucosaminide; alpha-D-Glucosamine 1-phosphate; UDP-N-acetyl-D-mannosaminouronate; N-Acetylneuraminate 9-phosphate; D-Galactosamine 6-phosphate; UDP-6-sulfoquinovose; UDP-N-acetyl-D-galactosaminuronic acid; GDP-L-gulose; UDP-L-Ara4N; UDP-L-Ara4FN; UDP-L-Ara4O; Undecaprenyl phosphate alpha-L-Ara4FN; Undecaprenyl phosphate alpha-L-Ara4N; alpha-D-Arabinopyranose 1-phosphate; N-Acetylmuramic acid 6-phosphate; GDP-D-arabinopyranose; CDP-4-dehydro-3,6-dideoxy-D-glucose epimer; CDP-ascarylose; UDP-4-keto-rhamnose; N-Acetyl-alpha-D-galactosamine 1-phosphate; UDP-L-arabinofuranose; UDP-2,3-diacetamido-2,3-dideoxy-alpha-D-glucuronate; UDP-2,3-diacetamido-2,3-dideoxy-alpha-D-mannuronate; 1,6-Anhydro-N-acetyl-beta-muramate; UDP-2-acetamido-2,6-dideoxy-beta-L-arabino-hexos-4-ulose; UDP-4-amino-4,6-dideoxy-N-acetyl-beta-L-altrosamine; UDP-2,4-bis(acetamido)-2,4,6-trideoxy-beta-L-altropyranose; 2,4-Bis(acetamido)-2,4,6-trideoxy-beta-L-altropyranose; Pseudaminic acid; CMP-pseudaminic acid; UDP-N,N'-diacetylbacillosamine; UDP-2-acetamido-3-amino-2,3-dideoxy-alpha-D-glucuronate; UDP-2-acetamido-2-deoxy-alpha-D-ribo-hex-3-uluronate; N,N'-Diacetyllegionaminate; CMP-N,N'-diacetyllegionaminate; 2,4-Diacetamido-2,4,6-trideoxy-D-mannopyranose; GDP-4-amino-4,6-dideoxy-alpha-D-mannose; GDP-4-acetamido-4,6-dideoxy-alpha-D-mannose; 3-Deoxy-D-glycero-D-galacto-non-2-ulopyranosonate; N-Acetylmuramic acid alpha-1-phosphate; 3-Deoxy-D-glycero-D-galacto-non-2-ulopyranosonate 9-phosphate; CMP-3-deoxy-D-glycero-D-galacto-non-2-ulopyranosonate; alpha-D-Galactosamine 1-phosphate

Name of this pathway: Amino sugar and nucleotide sugar metabolism - Drosophila virilis
KEGG pathway dvi00520
Class: Metabolism > Carbohydrate metabolism

Modules complete in this genome:
  UDP-Glc biosynthesis, Glc => UDP-Glc (M00549)
  UDP-GlcNAc biosynthesis, eukaryotes, Fru-6P => UDP-GlcNAc (M00892)
  UDP-GlcNAc biosynthesis, GlcNAc => UDP-GlcNAc (M01003)
  GDP-Man biosynthesis, Man => GDP-Man (M01015)
  GDP-Man biosynthesis, Fru-6P => GDP-Man (M01000)

Related pathways:
  Glycolysis / Gluconeogenesis; Pentose and glucuronate interconversions; Fructose and mannose metabolism; Galactose metabolism; Ascorbate and aldarate metabolism; Starch and sucrose metabolism; N-Glycan biosynthesis
